Organism: Zea mays CML333
Source: MaizeGDB_E2P2_CML333 E2P2 pathway table (computationally predicted pathway/genome database)

Reactions in order:
1. UDP-N-acetyl-α-D-glucosamine + a (3R)-3-hydroxytetradecanoyl-[acp] => UDP-3-O-[(3R)-3-hydroxymyristoyl]-N-acetyl-α-D-glucosamine + a soluble [acyl-carrier protein] (EC 2.3.1.129)
   enzyme: acyl-[acyl-carrier-protein]--UDP-N-acetylglucosamine O-acyltransferase, encoded by Zm00026ab365000
2. UDP-3-O-[(3R)-3-hydroxymyristoyl]-N-acetyl-α-D-glucosamine + H2O => UDP-3-O-[(3R)-3-hydroxymyristoyl]-α-D-glucosamine + acetate (EC 3.5.1.108)
   enzyme: UDP-3-O-acyl-N-acetylglucosamine deacetylase, encoded by Zm00026ab009260
3. a (3R)-3-hydroxytetradecanoyl-[acp] + UDP-3-O-[(3R)-3-hydroxymyristoyl]-α-D-glucosamine => UDP-2-N,3-O-bis[(3R)-3-hydroxytetradecanoyl]-α-D-glucosamine + a soluble [acyl-carrier protein] + H+ (EC 2.3.1.191)
   enzyme: UDP-3-O-(3-hydroxymyristoyl)glucosamine N-acyltransferase, encoded by Zm00026ab310150
4. H2O + UDP-2-N,3-O-bis[(3R)-3-hydroxytetradecanoyl]-α-D-glucosamine => 2 H+ + lipid X (E. coli) + UMP (EC 3.6.1.54)
   no enzyme is linked to this step in the database
5. lipid X (E. coli) + UDP-2-N,3-O-bis[(3R)-3-hydroxytetradecanoyl]-α-D-glucosamine => lipid A disaccharide (E. coli) + UDP + H+ (EC 2.4.1.182)
   enzyme: lipid-A-disaccharide synthase, encoded by Zm00026ab154330
6. lipid A disaccharide (E. coli) + ATP => lipid IVA (E. coli) + ADP + H+ (EC 2.7.1.130)
   enzyme: tetraacyldisaccharide 4'-kinase, encoded by Zm00026ab030720

Genes (5): Zm00026ab365000, Zm00026ab009260, Zm00026ab310150, Zm00026ab154330, Zm00026ab030720

Pathway name: lipid IVA biosynthesis

Identifier: NAGLIPASYN-PWY
Synonyms: lipid-A-precursor biosynthesis (E. coli)
Pathway class: Lipid IVA Biosynthesis
Linked pathways: UDP-N-acetyl-α-D-glucosamine -> UDP-N-acetyl-D-glucosamine biosynthesis I; lipid IVA (E. coli) -> Kdo transfer to lipid IVA I; a (3R)-3-hydroxytetradecanoyl-[acp] -> palmitate biosynthesis II (bacteria and plants)
Evidence in the reference record: experimental

Summary (from the reference record of this pathway):
Lipid A is a major cell envelop component of Gram-negative bacteria. There is no evidence of existence of lipid A in plants. However many gene homologous of the pathway have been identified from the Arabidopsis genome. It suggests that plants may use a similar pathway in synthesizing structural-similar compounds.
